L-isoleucine biosynthesis in Saccharothrix espanaensis DSM 44229

Class: Amino-acid biosynthesis. Proteins placed by automatic annotation (unreviewed entries).

Sub-pathway: 2-oxobutanoate from pyruvate
Step 1 of 3: (R)-citramalate synthase (EC 2.3.3.21). Genes: BN6_71960 (K0K7S5)
  pyruvate + acetyl-CoA + H2O = (3R)-citramalate + CoA + H(+) [RHEA:19045]

Sub-pathway: L-isoleucine from 2-oxobutanoate
Step 1 of 4: acetolactate synthase (EC 2.2.1.6). Genes: ilvB3 (BN6_72090, K0KCB8), ilvH (BN6_72080, K0KCY4)
  2 pyruvate + H(+) = (2S)-2-acetolactate + CO2 [RHEA:25249]
Step 2 of 4: ketol-acid reductoisomerase (NADP(+)) (EC 1.1.1.86); ketol-acid reductoisomerase [NAD(P)(+)] (EC 1.1.1.383). Genes: ilvC (BN6_72070, K0KA82)
  (2R)-2,3-dihydroxy-3-methylbutanoate + NADP(+) = (2S)-2-acetolactate + NADPH + H(+) [RHEA:22068]
  (2R,3R)-2,3-dihydroxy-3-methylpentanoate + NADP(+) = (S)-2-ethyl-2-hydroxy-3-oxobutanoate + NADPH + H(+) [RHEA:13493]
Step 3 of 4: dihydroxy-acid dehydratase (EC 4.2.1.9). Genes: ilvD (BN6_72130, K0KCZ3)
  (2R)-2,3-dihydroxy-3-methylbutanoate = 3-methyl-2-oxobutanoate + H2O [RHEA:24809]
  (2R,3R)-2,3-dihydroxy-3-methylpentanoate = (S)-3-methyl-2-oxopentanoate + H2O [RHEA:27694]
Step 4 of 4: branched-chain-amino-acid transaminase (EC 2.6.1.42). Genes: ilvE (BN6_16030, K0JSS1)
  L-leucine + 2-oxoglutarate = 4-methyl-2-oxopentanoate + L-glutamate [RHEA:18321]
  L-isoleucine + 2-oxoglutarate = (S)-3-methyl-2-oxopentanoate + L-glutamate [RHEA:24801]
  L-valine + 2-oxoglutarate = 3-methyl-2-oxobutanoate + L-glutamate [RHEA:24813]
Step 4 of 4: branched-chain-amino-acid transaminase (EC 2.6.1.42). Genes: BN6_47830 (K0K684)
  L-isoleucine + 2-oxoglutarate = (S)-3-methyl-2-oxopentanoate + L-glutamate [RHEA:24801]
  L-valine + 2-oxoglutarate = 3-methyl-2-oxobutanoate + L-glutamate [RHEA:24813]
  L-leucine + 2-oxoglutarate = 4-methyl-2-oxopentanoate + L-glutamate [RHEA:18321]
